EMBL GEMs Microbacterium barkeri 2011 R4: Cofactor and Prosthetic Group Biosynthesis
Organism: Microbacterium barkeri 2011 R4
99 reactions and 83 genes.
The model file names no subsystems; reactions are grouped by the subsystem or pathway that their identifiers have in BiGG, VMH, KEGG or MetaCyc, so a group may be only a fragment of its pathway.

reaction | equation | compartment | EC | gene rule | PMID
Acyl-carrier protein synthase | Apoprotein + CoA => Acyl carrier protein + H+ + Adenosine 3',5'-bisphosphate | cytosol | 2.7.8.7 | WP_017203695.1 | -
4-aminobenzoate synthase | 4-amino-4-deoxychorismate => 4-Aminobenzoate + H+ + Pyruvate | cytosol | 4.1.3.38 | WP_026049621.1 or WP_040568854.1 | -
Dihydropteroate synthase | 4-Aminobenzoate + 6-hydroxymethyl-dihydropterin pyrophosphate => Dihydropteroate + Diphosphate | cytosol | 2.5.1.15 | WP_017204677.1 | -
Dihydrofolate synthase | ATP + Dihydropteroate + L-Glutamate => ADP + 7,8-Dihydrofolate + H+ + Phosphate | cytosol | 6.3.2.17 | WP_017202378.1 | -
Dihydrofolate reductase | 7,8-Dihydrofolate + H+ + NADPH <=> NADP+ + 5,6,7,8-Tetrahydrofolate | cytosol | 1.5.1.3 | WP_017204399.1 | -
1-deoxy-D-xylulose 5-phosphate synthase | Glyceraldehyde 3-phosphate + H+ + Pyruvate => CO2 + 1-deoxy-D-xylulose 5-phosphate | cytosol | 2.2.1.7 | WP_017202199.1 | -
1-deoxy-D-xylulose reductoisomerase | 1-deoxy-D-xylulose 5-phosphate + H+ + NADPH => 2-C-methyl-D-erythritol 4-phosphate + NADP+ | cytosol | 1.1.1.267 | WP_017203115.1 | -
2-C-methyl-D-erythritol 4-phosphate cytidylyltransferase | 2-C-methyl-D-erythritol 4-phosphate + CTP + H+ => 4-(cytidine 5'-diphospho)-2-C-methyl-D-erythritol + Diphosphate | cytosol | 2.7.7.60 | - | -
4-(cytidine 5'-diphospho)-2-C-methyl-D-erythritol kinase | 4-(cytidine 5'-diphospho)-2-C-methyl-D-erythritol + ATP => 2-phospho-4-(cytidine 5'-diphospho)-2-C-methyl-D-erythritol + ADP + H+ | cytosol | 2.7.1.148 | WP_017202585.1 | -
2-C-methyl-D-erythritol 2,4-cyclodiphosphate synthase | 2-phospho-4-(cytidine 5'-diphospho)-2-C-methyl-D-erythritol => 2-C-methyl-D-erythritol 2,4-cyclodiphosphate + CMP | cytosol | 4.6.1.12 | WP_017201415.1 | -
2C-methyl-D-erythritol 2,4 cyclodiphosphate dehydratase | 2-C-methyl-D-erythritol 2,4-cyclodiphosphate + NADH => 1-hydroxy-2-methyl-2-(E)-butenyl 4-diphosphate + H2O + NAD+ | cytosol | - | WP_017203108.1 | -
1-hydroxy-2-methyl-2-(E)-butenyl 4-diphosphate reductase (dmpp) | H+ + 1-hydroxy-2-methyl-2-(E)-butenyl 4-diphosphate + NADH => Dimethylallyl diphosphate + H2O + NAD+ | cytosol | 1.17.1.2 | WP_017202809.1 or WP_017203922.1 | -
Dimethylallyltranstransferase | Dimethylallyl diphosphate + Isopentenyl diphosphate => Geranyl diphosphate + Diphosphate | cytosol | 2.5.1.1 | WP_017201373.1 or WP_017201624.1 or WP_040568518.1 | -
Geranyltranstransferase | Geranyl diphosphate + Isopentenyl diphosphate => Farnesyl diphosphate + Diphosphate | cytosol | 2.5.1.10 | WP_017201624.1 or WP_026049939.1 or WP_040568518.1 | -
Octaprenyl pyrophosphate synthase | Farnesyl diphosphate + 5 Isopentenyl diphosphate => All-trans-Octaprenyl diphosphate + 5 Diphosphate | cytosol | 2.5.1.90 | WP_017201624.1 or WP_040568518.1 | -
1,4-dihydroxy-2-naphthoate octaprenyltransferase | 1,4-Dihydroxy-2-naphthoate + All-trans-Octaprenyl diphosphate => 2-Demethylmenaquinone 8 + CO2 + H+ + Diphosphate | cytosol | - | WP_017201651.1 | -
S-adenosylmethione:2-demethylmenaquinone methyltransferase | 2-Demethylmenaquinone 8 + S-Adenosyl-L-methionine => S-Adenosyl-L-homocysteine + H+ + Menaquinone 8 | cytosol | - | WP_069188238.1 | -
L-aspartate oxidase | L-Aspartate + Menaquinone 8 => H+ + Iminoaspartate + Menaquinol 8 | cytosol | - | WP_017203353.1 | -
Quinolinate synthase | Dihydroxyacetone phosphate + Iminoaspartate => 2 H2O + Phosphate + Quinolinate | cytosol | 2.5.1.72 | WP_017203352.1 | -
Nicotinate-nucleotide diphosphorylase (carboxylating) | 2 H+ + 5-Phospho-alpha-D-ribose 1-diphosphate + Quinolinate => CO2 + Nicotinate D-ribonucleotide + Diphosphate | cytosol | 2.4.2.19 | WP_017204051.1 | -
Isopentenyl-diphosphate D-isomerase | Isopentenyl diphosphate <=> Dimethylallyl diphosphate | cytosol | 5.3.3.2 | WP_017201372.1 | -
1-hydroxy-2-methyl-2-(E)-butenyl 4-diphosphate reductase (ipdp) | H+ + 1-hydroxy-2-methyl-2-(E)-butenyl 4-diphosphate + NADH => H2O + Isopentenyl diphosphate + NAD+ | cytosol | 1.17.1.2 | WP_017202809.1 or WP_017203922.1 | -
Pyridoxine 5'-phosphate synthase | 1-deoxy-D-xylulose 5-phosphate + NAD+ + O-Phospho-4-hydroxy-L-threonine => CO2 + H+ + 2 H2O + NADH + Pyridoxine 5'-phosphate + Phosphate | cytosol | - | WP_017203928.1 | -
Pyridoxine 5'-phosphate oxidase | O2 + Pyridoxine 5'-phosphate => Hydrogen peroxide + Pyridoxal 5'-phosphate | cytosol | 1.4.3.5 | WP_017202269.1 | -
Pyridoxal 5-phosphate phosphatase | H2O + Pyridoxal 5'-phosphate => Phosphate + Pyridoxal | cytosol | 3.1.3.74 | WP_017202172.1 or WP_017203439.1 or WP_017203448.1 | -
Pyridoxal kinase | ATP + Pyridoxal => ADP + H+ + Pyridoxal 5'-phosphate | cytosol | 2.7.1.35 | WP_017202172.1 | -
Pyridoxine 5-phosphate phosphatase | H2O + Pyridoxine 5'-phosphate => Phosphate + Pyridoxine | cytosol | 3.1.3.74 | WP_017202172.1 or WP_017203439.1 or WP_017203448.1 | -
Pyridoxine kinase | ATP + Pyridoxine => ADP + H+ + Pyridoxine 5'-phosphate | cytosol | 2.7.1.35 | WP_017202172.1 | -
S-adenosylmethione:2-demthylmenaquinole methyltransferase (menaquinone 8) | 2-Demethylmenaquinol 8 + S-Adenosyl-L-methionine => S-Adenosyl-L-homocysteine + H+ + Menaquinol 8 | cytosol | 2.1.1.163 | WP_069188238.1 | -
Aspartate 1-decarboxylase | L-Aspartate + H+ => Beta-Alanine + CO2 | cytosol | 4.1.1.15 | WP_017202167.1 | -
Pantothenate synthase | Beta-Alanine + ATP + (R)-Pantoate => AMP + H+ + (R)-Pantothenate + Diphosphate | cytosol | 6.3.2.1 | WP_017201996.1 | -
Pantothenate kinase | ATP + (R)-Pantothenate => D-4'-Phosphopantothenate + ADP + H+ | cytosol | 2.7.1.33 | WP_017203697.1 | -
Phosphopantothenate-cysteine ligase | D-4'-Phosphopantothenate + CTP + L-Cysteine => N-((R)-4-Phosphopantothenoyl)-L-cysteine + CMP + H+ + Diphosphate | cytosol | 6.3.2.5 | WP_017203464.1 | -
Phosphopantothenoylcysteine decarboxylase | N-((R)-4-Phosphopantothenoyl)-L-cysteine + H+ => CO2 + Pantetheine 4'-phosphate | cytosol | 4.1.1.36 | WP_017203464.1 | -
Pantetheine-phosphate adenylyltransferase | ATP + H+ + Pantetheine 4'-phosphate => Dephospho-CoA + Diphosphate | cytosol | 2.7.7.3 | WP_017204487.1 | -
Dephospho-CoA kinase | ATP + Dephospho-CoA => ADP + CoA + H+ | cytosol | 2.7.1.24 | WP_017202800.1 | -
L-aspartate oxidase | L-Aspartate + Ubiquinone-8 => H+ + Iminoaspartate + Ubiquinol-8 | cytosol | - | WP_017203353.1 | -
L-aspartate oxidase | L-Aspartate + Fumarate => H+ + Iminoaspartate + Succinate | cytosol | 1.5.99 | WP_017203353.1 | -
L-aspartate oxidase | L-Aspartate + O2 => H+ + Hydrogen peroxide + Iminoaspartate | cytosol | 1.4.3.16 | WP_017203353.1 | -
3,4-Dihydroxy-2-butanone-4-phosphate synthase | D-Ribulose 5-phosphate => 3,4-dihydroxy-2-butanone 4-phosphate + Formate + H+ | cytosol | 4.1.99.12 | WP_026049903.1 | -
Riboflavin synthase | 4-(1-D-Ribitylamino)-5-aminouracil + 3,4-dihydroxy-2-butanone 4-phosphate => 6,7-Dimethyl-8-(1-D-ribityl)lumazine + 2 H2O + Phosphate | cytosol | 2.5.1.78 | WP_017203979.1 and WP_017203981.1 | -
Riboflavin synthase | 2 6,7-Dimethyl-8-(1-D-ribityl)lumazine => 4-(1-D-Ribitylamino)-5-aminouracil + Riboflavin | cytosol | 2.5.1.9 | WP_017203979.1 and WP_017203981.1 | -
Riboflavin kinase | ATP + Riboflavin => ADP + FMN + H+ | cytosol | 2.7.1.26 | WP_017201533.1 or WP_017202090.1 or WP_017203089.1 | -
FMN adenylyltransferase | ATP + FMN + H+ => FAD + Diphosphate | cytosol | 2.7.7.2 | WP_017201533.1 or WP_017203089.1 | -
FMN reductase | FMN + H+ + NADH => Reduced FMN + NAD+ | cytosol | 1.5.1.42 | WP_017201722.1 or WP_017202605.1 or WP_017202882.1 or WP_017203063.1 | -
FMN reductase | FMN + H+ + NADPH => Reduced FMN + NADP+ | cytosol | 1.5.1.39 | WP_017202605.1 or WP_017202882.1 or WP_017203063.1 | -
Erythrose 4-phosphate dehydrogenase | D-Erythrose 4-phosphate + H2O + NAD+ <=> 4-Phospho-D-erythronate + 2 H+ + NADH | cytosol | 1.2.1.72 | - | -
Erythronate 4-phosphate (4per) dehydrogenase | 4-Phospho-D-erythronate + NAD+ <=> H+ + NADH + 2-Oxo-3-hydroxy-4-phosphobutanoate | cytosol | 1.1.1.290 | WP_017202993.1 | -
O-Phospho-4-hydroxy-L-threonine:2-oxoglutarate aminotransferase | L-Glutamate + 2-Oxo-3-hydroxy-4-phosphobutanoate <=> 2-Oxoglutarate + O-Phospho-4-hydroxy-L-threonine | cytosol | 2.6.1.52 | WP_017201383.1 | -
2-oxoglutarate decarboxylase | 2-Oxoglutarate + H+ + Thiamine diphosphate => CO2 + Succinate semialdehyde-thiamin diphosphate anion | cytosol | 4.1.1.71 | WP_051000780.1 | -
2-succinyl-6-hydroxy-2,4-cyclohexadiene 1-carboxylate synthase | Isochorismate + Succinate semialdehyde-thiamin diphosphate anion => 2-Succinyl-6-hydroxy-2,4-cyclohexadiene-1-carboxylate + Pyruvate + Thiamine diphosphate | cytosol | - | WP_051000780.1 | -
O-succinylbenzoate-CoA synthase | 2-Succinyl-6-hydroxy-2,4-cyclohexadiene-1-carboxylate => H2O + O-Succinylbenzoate | cytosol | 4.2.1.113 | WP_026049922.1 | -
O-succinylbenzoate-CoA ligase | ATP + CoA + O-Succinylbenzoate => AMP + Diphosphate + O-Succinylbenzoyl-CoA | cytosol | 6.2.1.26 | WP_017203748.1 | -
Naphthoate synthase | O-Succinylbenzoyl-CoA => CoA + 1,4-Dihydroxy-2-naphthoate | cytosol | 4.1.3.36 | WP_026049921.1 | -
GDP diphosphokinase | ATP + GDP => AMP + H+ + Guanosine 3',5'-bis(diphosphate) | cytosol | 2.7.6.5 | - | -
Guanosine-3',5'-bis(diphosphate) 3'-diphosphatase | H2O + Guanosine 3',5'-bis(diphosphate) => GDP + Diphosphate | cytosol | 3.1.7.2 | WP_017203970.1 | -
Glutathione oxidoreductase | Oxidized glutathione + H+ + NADPH <=> 2 Reduced glutathione + NADP+ | cytosol | 1.8.1.7 | - | -
Formaldehyde glutathione ligase (spontaneous) | Formaldehyde + Reduced glutathione <=> Hydroxymethylglutathione | cytosol | 4.4.1.22 | none (spontaneous) | -
Formaldehyde dehydrogenase | Hydroxymethylglutathione + NAD+ <=> S-Formylglutathione + H+ + NADH | cytosol | 1.1.1, 1.1.1.284 | WP_017202298.1 | -
S-Formylglutathione hydralase | S-Formylglutathione + H2O => Formate + Reduced glutathione + H+ | cytosol | 3.1.2.12 | - | -
GTP cyclohydrolase I | GTP + H2O => 2-Amino-4-hydroxy-6-(erythro-1,2,3-trihydroxypropyl)dihydropteridine triphosphate + Formate + H+ | cytosol | 3.5.4.16 | WP_017204676.1 | -
Dihydroneopterin triphosphate pyrophosphatase | 2-Amino-4-hydroxy-6-(erythro-1,2,3-trihydroxypropyl)dihydropteridine triphosphate + H2O => Dihydroneopterin monophosphate + H+ + Diphosphate | cytosol | 3.6.1.67 | WP_017202913.1 or WP_017203866.1 or WP_026049976.1 or WP_040568236.1 | -
Dihydroneopterin monophosphate dephosphorylase | Dihydroneopterin monophosphate + H2O => Dihydroneopterin + Phosphate | cytosol | 3.6.1.- | WP_026049976.1 or WP_040568236.1 | -
Dihydroneopterin aldolase reversible | Dihydroneopterin <=> 6-hydroxymethyl dihydropterin + Glycolaldehyde | cytosol | 4.1.2.25 | WP_017204678.1 | -
6-hydroxymethyl-dihydropterin pyrophosphokinase | 6-hydroxymethyl dihydropterin + ATP => 6-hydroxymethyl-dihydropterin pyrophosphate + AMP + H+ | cytosol | 2.7.6.3 | WP_017204679.1 | -
GTP cyclohydrolase II (25drapp) | GTP + 3 H2O => 2,5-Diamino-6-(ribosylamino)-4-(3H)-pyrimidinone 5'-phosphate + Formate + 2 H+ + Diphosphate | cytosol | 3.5.4.25 | WP_026049903.1 | -
Diaminohydroxyphosphoribosylaminopryrimidine deaminase (25drapp) | 2,5-Diamino-6-(ribosylamino)-4-(3H)-pyrimidinone 5'-phosphate + H+ + H2O => 5-Amino-6-(5'-phosphoribosylamino)uracil + Ammonium | cytosol | 3.5.4.26 | WP_017203978.1 | -
5-amino-6-(5-phosphoribosylamino)uracil reductase | 5-Amino-6-(5'-phosphoribosylamino)uracil + H+ + NADPH => 5-Amino-6-(5'-phosphoribitylamino)uracil + NADP+ | cytosol | 1.1.1.193 | - | -
Pyrimidine phosphatase | 5-Amino-6-(5'-phosphoribitylamino)uracil + H2O => 4-(1-D-Ribitylamino)-5-aminouracil + Phosphate | cytosol | 3.1.3.- | - | -
GTP diphosphokinase | ATP + GTP => AMP + Guanosine 3'-diphosphate 5'-triphosphate + H+ | cytosol | 2.7.6.5 | WP_017202159.1 or WP_017204224.1 | -
Guanosine 3'-diphosphate 5'-triphosphate 3'-diphosphatase | Guanosine 3'-diphosphate 5'-triphosphate + H2O => GTP + Diphosphate | cytosol | 3.1.7.2 | WP_017203970.1 | -
Isochorismate synthase | Chorismate <=> Isochorismate | cytosol | 5.4.4.2 | WP_017201627.1 | -
3-methyl-2-oxobutanoate hydroxymethyltransferase | 3-Methyl-2-oxobutanoate + H2O + 5,10-Methylenetetrahydrofolate => 2-Dehydropantoate + 5,6,7,8-Tetrahydrofolate | cytosol | 2.1.2.11 | WP_017201995.1 | -
2-dehydropantoate 2-reductase | 2-Dehydropantoate + H+ + NADPH => NADP+ + (R)-Pantoate | cytosol | 1.1.1.169 | WP_017204433.1 or WP_051000863.1 | -
NAD diphosphatase | H2O + NAD+ => AMP + 2 H+ + NMN | cytosol | 3.6.1.9 | WP_017202032.1 or WP_017203300.1 | -
NMN nucleosidase | H2O + NMN => H+ + Nicotinamide + Alpha-D-Ribose 5-phosphate | cytosol | 3.2.2.14 | - | -
Nicotinamidase | H2O + Nicotinamide => Nicotinate + Ammonium | cytosol | 3.5.1.19 | WP_017201446.1 or WP_017203547.1 | -
Nicotinic acid mononucleotide pyrophosphorylase | ATP + H2O + Nicotinate + 5-Phospho-alpha-D-ribose 1-diphosphate => ADP + Nicotinate D-ribonucleotide + Phosphate + Diphosphate | cytosol | 6.3.4.21 | WP_017202499.1 | -
NAD kinase | ATP + NAD+ => ADP + H+ + NADP+ | cytosol | 2.7.1.23 | WP_017202916.1 | -
NAD synthase (nh3) | ATP + Deamino-NAD+ + Ammonium => AMP + H+ + NAD+ + Diphosphate | cytosol | 6.3.1.5 | WP_017204609.1 | -
Ribosylnicotinamide kinase | ATP + N Ribosylnicotinamide C11H15N2O5 => ADP + H+ + NMN | cytosol | 2.7.1.22 | WP_017201797.1 | -
Thiamine kinase | ATP + Thiamin => ADP + H+ + Thiamin monophosphate | cytosol | 2.7.1.89 | - | -
Thiamine-phosphate kinase | ATP + Thiamin monophosphate => ADP + Thiamine diphosphate | cytosol | 2.7.4.16 | - | -
Coproporphyrinogen oxidase (O2 required) | Coproporphyrinogen III + 2 H+ + O2 => 2 CO2 + 2 H2O + Protoporphyrinogen IX | cytosol | 1.3.3.3 | WP_017202327.1 | -
Protoporphyrinogen oxidase (aerobic) | 1.5 O2 + Protoporphyrinogen IX => 3 H2O + Protoporphyrin | cytosol | 1.3.3.4 | WP_017203137.1 | -
Ferrochelatase | Fe2+ + Protoporphyrin => 2 H+ + Protoheme | cytosol | 4.99.1.1 | WP_017202057.1 | -
Glutamate-1-semialdehyde aminotransferase | L-Glutamate 1-semialdehyde <=> 5-Amino-4-oxopentanoate | cytosol | 5.4.3.8 | - | -
Porphobilinogen synthase | 2 5-Amino-4-oxopentanoate => H+ + 2 H2O + Porphobilinogen | cytosol | 4.2.1.24 | WP_017203407.1 | -
Hydroxymethylbilane synthase | H2O + 4 Porphobilinogen => Hydroxymethylbilane + 4 Ammonium | cytosol | 4.3.1.8 | WP_017203409.1 | -
Uroporphyrinogen-III synthase | Hydroxymethylbilane => H2O + Uroporphyrinogen III | cytosol | 4.2.1.75 | WP_017203408.1 | -
Uroporphyrinogen methyltransferase | 2 S-Adenosyl-L-methionine + Uroporphyrinogen III => 2 S-Adenosyl-L-homocysteine + Dihydrosirohydrochlorin + H+ | cytosol | 2.1.1.107 | WP_083513002.1 | -
Sirohydrochlorin dehydrogenase (NAD) | Dihydrosirohydrochlorin + NAD+ => H+ + NADH + Sirohydrochlorin | cytosol | 1.3.1.76 | WP_083513002.1 | -
Sirohydrochlorin ferrochelatase | Fe2+ + Sirohydrochlorin => 3 H+ + Siroheme | cytosol | 4.99.1.4 | WP_083513002.1 | -
SHCHD3 | Dihydrosirohydrochlorin + NAD+ => H+ + NADH + Sirohydrochlorin 2 | cytosol | - | WP_083513002.1 | -
Uroporphyrinogen decarboxylase (uroporphyrinogen III) | 4 H+ + Uroporphyrinogen III => 4 CO2 + Coproporphyrinogen III | cytosol | 4.1.1.37 | WP_017203416.1 | -
Glutamyl-tRNA reductase | L-Glutamyl-tRNA(Glu) + H+ + NADPH => L-Glutamate 1-semialdehyde + NADP+ + TRNA (Glu) | cytosol | 1.2.1.70 | WP_017203417.1 | -
Glutamyl-tRNA synthetase | ATP + L-Glutamate + TRNA (Glu) => AMP + L-Glutamyl-tRNA(Glu) + Diphosphate | cytosol | 6.1.1.24 | - | -
Hypothetical enyme | H2O + Pyridoxamine 5'-phosphate => Phosphate + Pyridoxamine | cytosol | 3.1.3.74 | WP_017203439.1 | -
Pyridoxamine kinase | ATP + Pyridoxamine => ADP + H+ + Pyridoxamine 5'-phosphate | cytosol | 2.7.1.35 | WP_017202172.1 | -